Organism: Corallococcus macrosporus DSM 14697. Proteins placed by automatic annotation (unreviewed entries).

Other members. Genes: MYMAC_004896 (A0A250JZI4), MYMAC_004894 (A0A250K0M0)

Pathway: isopentenyl diphosphate biosynthesis via mevalonate pathway (isoprenoid biosynthesis) in Corallococcus macrosporus DSM 14697.
